# Sulfur relay system - Pseudodesulfovibrio aespoeensis
KEGG pathway das04122
Organism: Pseudodesulfovibrio aespoeensis (Prokaryotes > Bacteria > Thermodesulfobacteriota > Pseudodesulfovibrio)
The steps and any description are KEGG's general ones. This genome's genes are matched to them by orthology.
Class: Genetic Information Processing > Folding, sorting and degradation

Interactions and regulation (reference wiring, genes placed by orthology)
* Daes_1705 [iscS] activates Daes_3252 [tusA].
* Daes_1326 [moaD] binds Daes_1325 [moeB]/Daes_1220 [moeZR].
* Daes_1326 [moaD] activates Daes_0921 [MOCS2B].
* Daes_1705 [iscS] activates Daes_1325 [moeB]/Daes_1220 [moeZR].
* Daes_1266 [thiS] activates Daes_1269 [thiF].

Genes
* Daes_1705: cysteine desulfurase NifS [K04487; EC 2.8.1.7]
* Daes_3252: SirA-like domain-containing protein [K04085; EC 2.8.1.-]
* Daes_2320: tRNA (5-methylaminomethyl-2-thiouridylate)-methyltransferase [K00566; EC 2.8.1.13]
* Daes_2732: hypothetical protein [K00566; EC 2.8.1.13]
* Daes_0921: molybdopterin biosynthesis MoaE protein [K03635; EC 2.8.1.12]
* Daes_0922: molybdenum cofactor biosynthesis protein A [K03639; EC 4.1.99.22]
* Daes_1326: thiamineS protein [K03636]
* Daes_1325: UBA/THIF-type NAD/FAD binding protein [K21029; EC 2.7.7.80]
* Daes_1220: Rhodanese domain protein [K21147; EC 2.7.7.80, 2.7.7.-, 2.8.1.11, 2.8.1.-]
* Daes_1373: molybdenum cofactor biosynthesis protein C [K03637; EC 4.6.1.17]
* Daes_1928: molybdenum cofactor synthesis domain protein [K03831; EC 2.7.7.75]
* Daes_1266: thiamine biosynthesis protein ThiS [K03154]
* Daes_1269: thiamine biosynthesis protein ThiF [K03148; EC 2.7.7.73]
